Organism: Cognaticolwellia beringensis. Proteins placed by automatic annotation (unreviewed entries).

Sub-pathway: XMP from IMP
Step 1 of 1: IMP dehydrogenase (EC 1.1.1.205). Genes: guaB (B5D82_11900, A0A222G930)
  IMP + NAD(+) + H2O = XMP + NADH + H(+) [RHEA:11708]

Pathway: XMP biosynthesis via de novo pathway (purine metabolism) in Cognaticolwellia beringensis.
